Glycerophospholipid metabolism in Kutzneria viridogrisea DSM 43870

Class: Membrane lipid metabolism. Proteins placed by automatic annotation (unreviewed entries).

Member: glycerol-3-phosphate dehydrogenase [NAD(P)(+)] (EC 1.1.1.94); glycerol-3-phosphate dehydrogenase (NAD(+)) (EC 1.1.1.8). Genes: gpsA (KALB_7394, W5WJK9)
  sn-glycerol 3-phosphate + NAD(+) = dihydroxyacetone phosphate + NADH + H(+) [RHEA:11092]
  sn-glycerol 3-phosphate + NADP(+) = dihydroxyacetone phosphate + NADPH + H(+) [RHEA:11096]
